Cell wall biosynthesis in Staphylococcus simulans ACS 120 V Sch1
Subsystem of AGORA2 Staphylococcus simulans ACS 120 V Sch1, a genome-scale metabolic model of Staphylococcus simulans ACS 120 V Sch1, version 2.01. It holds 76 reactions and 33 genes.

1. R07384 (CDPEAS)
   CMP + 2 H+ + Plasmenylethanolamine <-> 1-Alkenyl-2-acylglycerol + CDP-ethanolamine(1-)  (cytosol)
   Genes: g.28050.CDS.1894

2. CDP-glycerol polyglycerophosphate glycerophosphotransferase (CDPGLYCGPT)
   N-Acetyl-beta-D-mannosaminyl-1,4-N-acetyl-D- glucosaminyldiphosphoundecaprenol + 45 CDPglycerol <-> 45 CMP + 45 H+ + Prenol-45n teichoic acid  (cytosol)
   Genes: unknown gene and g.28050.CDS.1614

3. D-alanine-polyphosphoribitol ligase (ALAPGPL)
   45 D-alanine + 45 ATP + Prenol-45n teichoic acid -> 45 AMP + 45 H2O + 45 Diphosphate + Prenol-45n teichoic acid-alanine substituted  (cytosol)
   Genes: g.28050.CDS.1969 and g.28050.CDS.2389 and g.28050.CDS.2110 and g.28050.CDS.2119

4. Teichoic acid D-alanine substituted export (TECAAE)
   Peptidoglycan polymer (n-1 subunits) + Prenol-45n teichoic acid-alanine substituted <-> glycerol teichoic acid (n=45), linked, D-ala substituted + Undecaprenyl phosphate  (cytosol)
   Genes: g.28050.CDS.964 and (g.28050.CDS.2388 or g.28050.CDS.1080)

5. UDP-N-acetylglucosamine:undecaprenylphosphate N-acetylglucosamine -1-phosphate transferase (ACGAMT), EC 2.7.8.33
   UDP-N-acetyl-alpha-D-glucosamine(2-) + Undecaprenyl phosphate -> UMP + Undecaprenyl diphospho N-acetyl-glucosamine  (cytosol)
   Genes: g.28050.CDS.2262

6. Minor teichoic acid synthesis (n=30) (TECA4S)
   H2O + 30 UDP-N-acetyl-D-galactosamine(2-) + 30 UDPglucose <-> minor teichoic acid (acetylgalactosamine glucose phosphate, n=30) + 30 UDP + 30 UMP  (cytosol)
   Genes: g.28050.CDS.56

7. phospho-N-acetylmuramoyl-pentapeptide-transferase (gamma-glutamate) (PAPPT2), EC 2.7.8.13
   UDP-N-acetylmuramoyl-L-alanyl-gamma-D-glutamyl-L-lysyl-D-alanyl-D-alanine + Undecaprenyl phosphate -> Undecaprenyl-diphospho-N-acetylmuramoyl-L-alanyl-gamma-D-glutamyl-L-lysyl-D-alanyl-D-alanine + UMP  (cytosol)
   Genes: g.28050.CDS.1894

8. UDP-N-acetylglucosamine-N-acetylmuramyl-(pentapeptide)pyrophosphoryl-undecaprenol N-acetylglucosamine transferase (UAGPT2), EC 2.4.1.227
   Undecaprenyl-diphospho-N-acetylmuramoyl-L-alanyl-gamma-D-glutamyl-L-lysyl-D-alanyl-D-alanine + UDP-N-acetyl-alpha-D-glucosamine(2-) -> H+ + Undecaprenyl-diphospho-N-acetylmuramoyl-(N-acetylglucosamine)-L-alanyl-gamma-D-glutamyl-L-lysyl-D-alanyl-D-alanine + UDP  (cytosol)
   Genes: g.28050.CDS.1139

9. glutamine synthetase (uaaGgla) (GLNSP2), EC 6.3.1.2
   ATP + Ammonium + Undecaprenyl-diphospho-N-acetylmuramoyl-(N-acetylglucosamine)-L-alanyl-gamma-D-glutamyl-L-lysyl-D-alanyl-D-alanine -> ADP + H+ + phosphate + Undecaprenyl-diphospho-N-acetylmuramoyl-(N-acetylglucosamine)-L-alanyl-D-isoglutaminyl-L-lysyl-D-alanyl-D-alanine  (cytosol)
   Genes: g.28050.CDS.1524

10. phospho-N-acetylmuramoyl-pentapeptide-transferase (meso-2,6-diaminopimelate) (PAPPT3), EC 2.7.8.13
   Undecaprenyl phosphate + UDP-N-acetylmuramoyl-L-alanyl-D-glutamyl-meso-2,6-diaminopimeloyl-D-alanyl-D-alanine -> Undecaprenyl-diphospho-N-acetylmuramoyl-L-alanyl-D-glutamyl-meso-2,6-diaminopimeloyl-D-alanyl-D-alanine + UMP  (cytosol)
   Genes: g.28050.CDS.1894

11. UDP-N-acetylglucosamine-N-acetylmuramyl-(pentapeptide)pyrophosphoryl-undecaprenol N-acetylglucosamine transferase (UAGPT3), EC 2.4.1.227
   UDP-N-acetyl-alpha-D-glucosamine(2-) + Undecaprenyl-diphospho-N-acetylmuramoyl-L-alanyl-D-glutamyl-meso-2,6-diaminopimeloyl-D-alanyl-D-alanine -> H+ + Undecaprenyl-diphospho-N-acetylmuramoyl-(N-acetylglucosamine)-L-ala-D-glu-meso-2,6-diaminopimeloyl-D-ala-D-ala + UDP  (cytosol)
   Genes: g.28050.CDS.1139

12. glutamine synthetase (uaagmda) (GLNSP3), EC 6.3.1.2
   ATP + Ammonium + Undecaprenyl-diphospho-N-acetylmuramoyl-(N-acetylglucosamine)-L-ala-D-glu-meso-2,6-diaminopimeloyl-D-ala-D-ala -> ADP + H+ + phosphate + Undecaprenyl-diphospho-N-acetylmuramoyl-(N-acetylglucosamine)-L-alanyl-D-glutaminyl-meso-2,6-diaminopimeloyl-D-alanyl-D-alanine  (cytosol)
   Genes: g.28050.CDS.1524

13. Peptidoglycan subunit synthesis (PEPGLY)
   Peptidoglycan polymer (n-1 subunits) + H+ + Undecaprenyl-diphospho-N-acetylmuramoyl-(N-acetylglucosamine)-L-ala-D-glu-meso-2,6-diaminopimeloyl-D-ala-D-ala -> Peptidoglycan polymer (n subunits) + CO2 + Undecaprenyl diphosphate  (cytosol)
   Genes: g.28050.CDS.1598 or g.28050.CDS.1745

14. undecaprenyl-diphosphatase (UDCPDP), EC 3.6.1.27
   H2O + Undecaprenyl diphosphate -> H+ + phosphate + Undecaprenyl phosphate  (cytosol)
   Genes: g.28050.CDS.2326

15. Teichoic acid glucose substituted export (TECAGE)
   Peptidoglycan polymer (n-1 subunits) + Prenol-45n teichoic acid-glucose substituted <-> glycerol teichoic acid (n=45), linked, glucose substituted + Undecaprenyl phosphate  (cytosol)
   Genes: (g.28050.CDS.1080 or g.28050.CDS.2388) and g.28050.CDS.964

16. Teichoic acid unsubstituted export (TECAUE)
   Peptidoglycan polymer (n-1 subunits) + Prenol-45n teichoic acid <-> glycerol teichoic acid (n=45), linked, unsubstituted + Undecaprenyl phosphate  (cytosol)
   Genes: g.28050.CDS.964 and (g.28050.CDS.2388 or g.28050.CDS.1080)

17. Polyglycerol-phosphate alpha-glucosyltransferase (PGPGT)
   Prenol-45n teichoic acid + 45 UDPglucose <-> 45 H+ + Prenol-45n teichoic acid-glucose substituted + 45 UDP  (cytosol)
   Genes: g.28050.CDS.623 or g.28050.CDS.825

18. Ethanolamine ammonia-lyase (ETHAAL), EC 4.3.1.7
   Ethanolamine -> Acetaldehyde + Ammonium  (cytosol)
   Genes: g.28050.CDS.2176

19. Ethanolamine phosphorylase (ETHAP), EC 4.99.1.-
   Ethanolamine + phosphate -> (2-Aminoethyl)phosphonate + Hydrogen peroxide  (cytosol)
   Genes: g.28050.CDS.643

20. glucosamine-1-phosphate N-acetyltransferase (G1PACT), EC 2.3.1.157
   Acetyl-CoA + D-Glucosamine 1-phosphate -> N-Acetyl-D-glucosamine 1-phosphate + CoA + H+  (cytosol)
   Genes: 883166.5.2386_5_4.peg

21. glutamine synthetase (uaaAgld) (GLNSP1), EC 6.3.1.2
   ATP + Ammonium + Undecaprenyl-diphospho-N-acetylmuramoyl-(N-acetylglucosamine)-L-alanyl-D-glutamyl-L-lysyl-D-alanyl-D-alanine -> ADP + H+ + phosphate + Undecaprenyl-diphospho-N-acetylmuramoyl-(N-acetylglucosamine)-L-alanyl-D-glutaminyl-L-lysyl-D-alanyl-D-alanine  (cytosol)
   Genes: g.28050.CDS.1524

22. Hexadecanoyl(palmitoyl)-glycerol-3-phosphate O-acyltransferase (HDG3PACT)
   Glycerol 3-phosphate + fa6coa,Iso-C16:0 CoA Isohexadecanoyl-CoA <-> 1-hexadecanoyl-sn-glycerol 3-phosphate + CoA  (cytosol)
   Genes: g.28050.CDS.946 and g.28050.CDS.1307

23. isoheptadecanoyl-UDP-glucosyltransferase (monoglucosyl) (IHDUDPMG)
   1,2-Diisoheptadecanoyl-sn-glycerol + UDPglucose <-> H+ + Monoglucosyl-1,2 diisoheptadecanoylglycerol + UDP  (cytosol)
   Genes: g.28050.CDS.195

24. isoheptadecanoyl-UDP-glucosyltransferase (diglucosyl) (IHDUDPG)
   Monoglucosyl-1,2 diisoheptadecanoylglycerol + UDPglucose <-> Diglucosyl-1,2 diisoheptadecanoylglycerol + H+ + UDP  (cytosol)
   Genes: g.28050.CDS.195

25. isoheptadecanoyl-lipoteichoic acid synthesis (n=24), linked, unsubstituted (TECA1SI17), EC 2.7.8.12
   24 CDPglycerol + Diglucosyl-1,2 diisoheptadecanoylglycerol <-> 24 CMP + 24 H+ + Isoheptadecanoyllipoteichoic acid (n=24), linked, unsubstituted  (cytosol)

26. Isoheptadecanoyl-lipoteichoic acid synthesis n=24 linked glucose substituted (TECA2SI17)
   Isoheptadecanoyllipoteichoic acid (n=24), linked, unsubstituted + 24 UDPglucose <-> 24 H+ + Isoheptadecanoyllipoteichoic acid (n=24), linked, glucose substituted + 24 UDP  (cytosol)
   Genes: g.28050.CDS.825 or g.28050.CDS.623

27. Isoheptadecanoyl-lipoteichoic acid synthesis n=24 unlinked D-alanine substituted (TECA3SI17)
   24 D-alanine + 24 ATP + Isoheptadecanoyllipoteichoic acid (n=24), linked, unsubstituted -> 24 AMP + 24 H2O + Isoheptadecanoyllipoteichoic acid (n=24), linked, D-alanine substituted + 24 Diphosphate  (cytosol)
   Genes: g.28050.CDS.2389

28. isoheptadecanoyl-lipoteichoic acid synthesis (n=24), linked, N-acetylglucosamine substituted (TECA5SI17), EC 2.7.8.-
   Isoheptadecanoyllipoteichoic acid (n=24), linked, unsubstituted + 24 UDP-N-acetyl-alpha-D-glucosamine(2-) <-> 24 H+ + Isoheptadecanoyllipoteichoic acid (n=24), linked, N-acetyl-D-glucosamine + 24 UDP  (cytosol)
   Genes: g.28050.CDS.2262

29. isopentadecanoyl-UDP-glucosyltransferase (monoglucosyl) (IPDUDPMG)
   1,2-Diisopentadecanoyl-sn-glycerol + UDPglucose <-> H+ + Monoglucosyl-1,2 diisopentadecanoylglycerol + UDP  (cytosol)
   Genes: g.28050.CDS.195

30. isopentadecanoyl-UDP-glucosyltransferase (diglucosyl) (IPDUDPG)
   Monoglucosyl-1,2 diisopentadecanoylglycerol + UDPglucose <-> Diglucosyl-1,2 diisopentadecanoylglycerol + H+ + UDP  (cytosol)
   Genes: g.28050.CDS.195

31. isotetradecanoyl-UDP-glucosyltransferase (monoglucosyl) (ITDUDPMG)
   1,2-Diisotetradecanoyl-sn-glycerol + UDPglucose <-> H+ + Monoglucosyl-1,2 diisotetradecanoylglycerol + UDP  (cytosol)
   Genes: g.28050.CDS.195

32. isotetradecanoyl-UDP-glucosyltransferase (diglucosyl) (ITDUDPG)
   Monoglucosyl-1,2 diisotetradecanoylglycerol + UDPglucose <-> Diglucosyl-1,2 diisotetradecanoylglycerol + H+ + UDP  (cytosol)
   Genes: g.28050.CDS.195

33. isohexadecanoyl-UDP-glucosyltransferase (monoglucosyl) (IXDUDPMG)
   1,2-Diisohexadecanoyl-sn-glycerol + UDPglucose <-> H+ + Monoglucosyl-1,2 diisohexadecanoylglycerol + UDP  (cytosol)
   Genes: g.28050.CDS.195

34. isohexadecanoyl-UDP-glucosyltransferase (diglucosyl) (IXDUDPG)
   Monoglucosyl-1,2 diisohexadecanoylglycerol + UDPglucose <-> Diglucosyl-1,2 diisohexadecanoylglycerol + H+ + UDP  (cytosol)
   Genes: g.28050.CDS.195

35. Myristoyl-UDP-glucosyltransferase monoglucosyl (MUDPMGT)
   1,2-Diacyl-sn-glycerol (ditetradecanoyl, n-C14:0) + UDPglucose <-> H+ + Monoglucosyl-1,2 dimyristoylglycerol + UDP  (cytosol)
   Genes: g.28050.CDS.195

36. Myristoyl-UDP-glucosyltransferase diglucosyl (MUDPDGT)
   Monoglucosyl-1,2 dimyristoylglycerol + UDPglucose <-> Diglucosyl-1,2 dimyristoylglycerol + H+ + UDP  (cytosol)
   Genes: g.28050.CDS.195

37. phosphoglucosamine mutase (PGAMT), EC 5.4.2.10
   D-Glucosamine 1-phosphate <-> D-Glucosamine 6-phosphate  (cytosol)
   Genes: 883166.5.2306_3.peg or 883166.5.950_3.peg

38. Palmitoyl-UDP-glucosyltransferase monoglucosyl (PUDPMGT)
   1,2-Diacyl-sn-glycerol (dihexadecanoyl, n-C16:0) + UDPglucose <-> H+ + Monoglucosyl-1,2 dipalmitoylglycerol + UDP  (cytosol)
   Genes: g.28050.CDS.195

39. Palmitoyl-UDP-glucosyltransferase diglucosyl (PUDPDGT)
   Monoglucosyl-1,2 dipalmitoylglycerol + UDPglucose <-> Diglucosyl-1,2 dipalmitoylglycerol + H+ + UDP  (cytosol)
   Genes: g.28050.CDS.195

40. Stearoyl-glycerol-3-phosphate O-acyltransferase (SGAT)
   Glycerol 3-phosphate + Stearoyl-CoA (n-C18:0CoA) -> 1-octadecanoyl-sn-glycerol 3-phosphate + CoA  (cytosol)
   Genes: g.28050.CDS.1307 and g.28050.CDS.946

41. Stearoyl-UDP-glucosyltransferase monoglucosyl (SUDPMGT)
   1,2-Diacyl-sn-glycerol (dioctadecanoyl, n-C18:0) + UDPglucose -> H+ + Monoglucosyl-1,2 distearoylglycerol + UDP  (cytosol)
   Genes: g.28050.CDS.195

42. Stearoyl-UDP-glucosyltransferase diglucosyl (SUDPDGT)
   Monoglucosyl-1,2 distearoylglycerol + UDPglucose -> Diglucosyl-1,2 distearoylglycerol + H+ + UDP  (cytosol)
   Genes: g.28050.CDS.195

43. stearoyl-lipoteichoic acid synthesis (n=24), linked, unsubstituted (TECA1S180), EC 2.7.8.12
   24 CDPglycerol + Diglucosyl-1,2 distearoylglycerol <-> 24 CMP + 24 H+ + Stearoyllipoteichoic acid (n=24), linked, unsubstituted  (cytosol)

44. Stearoyl-lipoteichoic acsd synthesis n=24 linked glucose substituted (TECA2S180)
   Stearoyllipoteichoic acid (n=24), linked, unsubstituted + 24 UDPglucose <-> 24 H+ + Stearoyllipoteichoic acid (n=24), linked, glucose substituted + 24 UDP  (cytosol)
   Genes: g.28050.CDS.825 or g.28050.CDS.623

45. Stearoyl-lipoteichoic acid synthesis n=24 unlinked D-alanine substituted (TECA3S180)
   24 D-alanine + 24 ATP + Stearoyllipoteichoic acid (n=24), linked, unsubstituted -> 24 AMP + 24 H2O + 24 Diphosphate + Stearoyllipoteichoic acid (n=24), linked, D-alanine substituted  (cytosol)
   Genes: g.28050.CDS.2389

46. stearoyl-lipoteichoic acid synthesis (n=24), linked, N-acetylglucosamine substituted (TECA5S180), EC 2.7.8.-
   Stearoyllipoteichoic acid (n=24), linked, unsubstituted + 24 UDP-N-acetyl-alpha-D-glucosamine(2-) <-> 24 H+ + Stearoyllipoteichoic acid (n=24), linked, N-acetyl-D-glucosamine + 24 UDP  (cytosol)
   Genes: g.28050.CDS.2262

47. Tetradecanoyl-CoA(myristoyl)-glycerol-3-phosphate O-acyltransferase (TDG3PACT)
   Glycerol 3-phosphate + Tetradecanoyl-CoA (n-C14:0CoA) <-> 1-tetradecanoyl-sn-glycerol 3-phosphate + CoA  (cytosol)
   Genes: g.28050.CDS.946 and g.28050.CDS.1307

48. anteisoheptadecanoyl-lipoteichoic acid synthesis (n=24), linked, unsubstituted (TECA1SAI17), EC 2.7.8.12
   24 CDPglycerol + Diglucosyl-1,2 dianteisoheptadecanoylglycerol <-> Anteisoheptadecanoyllipoteichoic acid (n=24), linked, unsubstituted + 24 CMP + 24 H+  (cytosol)

49. Anteisoheptadecanoyl-lipoteichoic acid synthesis n=24 linked glucose substituted (TECA2SAI17)
   Anteisoheptadecanoyllipoteichoic acid (n=24), linked, unsubstituted + 24 UDPglucose <-> Anteisoheptadecanoyllipoteichoic acid (n=24), linked, glucose substituted + 24 H+ + 24 UDP  (cytosol)
   Genes: g.28050.CDS.825 or g.28050.CDS.623

50. Anteisoheptadecanoyl-lipoteichoic acid synthesis n=24 unlinked D-alanine substituted (TECA3SAI17)
   Anteisoheptadecanoyllipoteichoic acid (n=24), linked, unsubstituted + 24 D-alanine + 24 ATP -> Anteisoheptadecanoyllipoteichoic acid (n=24), linked, D-alanine substituted + 24 AMP + 24 H2O + 24 Diphosphate  (cytosol)
   Genes: g.28050.CDS.2389

51. anteisoheptadecanoyl-lipoteichoic acid synthesis (n=24), linked, N-acetylglucosamine substituted (TECA5SAI17), EC 2.7.8.-
   Anteisoheptadecanoyllipoteichoic acid (n=24), linked, unsubstituted + 24 UDP-N-acetyl-alpha-D-glucosamine(2-) <-> Anteisoheptadecanoyllipoteichoic acid (n=24), linked, N-acetyl-D-glucosamine + 24 H+ + 24 UDP  (cytosol)
   Genes: g.28050.CDS.2262

52. Myristoyl-lipoteichoic acid synthesis n=24 linked glucose substituted (TECA2S140)
   Myristoyllipoteichoic acid (n=24), linked, unsubstituted + 24 UDPglucose <-> 24 H+ + Myristoyllipoteichoic acid (n=24), linked, glucose substituted + 24 UDP  (cytosol)
   Genes: g.28050.CDS.825 or g.28050.CDS.623

53. Palmitoyl-lipoteichoic acid synthesis n=24 linked glucose substituted (TECA2S160)
   Palmitoyllipoteichoic acid (n=24), linked, unsubstituted + 24 UDPglucose <-> 24 H+ + Palmitoyllipoteichoic acid (n=24), linked, glucose substituted + 24 UDP  (cytosol)
   Genes: g.28050.CDS.825 or g.28050.CDS.623

54. Anteisopentadecanoyl-lipoteichoic acid synthesis n=24 linked glucose substituted (TECA2SAI15)
   Anteisopentadecanoyllipoteichoic acid (n=24), linked, unsubstituted + 24 UDPglucose <-> Anteisopentadecanoyllipoteichoic acid (n=24), linked, glucose substituted + 24 H+ + 24 UDP  (cytosol)
   Genes: g.28050.CDS.825 or g.28050.CDS.623

55. Isotetradecanoyl-lipoteichoic acid synthesis n=24 linked glucose substituted (TECA2SI14)
   Isotetradecanoyllipoteichoic acid (n=24), linked, unsubstituted + 24 UDPglucose <-> 24 H+ + Isotetradecanoyllipoteichoic acid (n=24), linked, glucose substituted + 24 UDP  (cytosol)
   Genes: g.28050.CDS.825 or g.28050.CDS.623

56. Isopentadecanoyl-lipoteichoic acid synthesis n=24 linked glucose substituted (TECA2SI15)
   Isopentadecanoyllipoteichoic acid (n=24), linked, unsubstituted + 24 UDPglucose <-> 24 H+ + Isopentadecanoyllipoteichoic acid (n=24), linked, glucose substituted + 24 UDP  (cytosol)
   Genes: g.28050.CDS.623 or g.28050.CDS.825

57. Isohexadecanoyl-lipoteichoic acid synthesis n=24 linked glucose substituted (TECA2SI16)
   Isohexadecanoyllipoteichoic acid (n=24), linked, unsubstituted + 24 UDPglucose <-> 24 H+ + Isohexadecanoyllipoteichoic acid (n=24), linked, glucose substituted + 24 UDP  (cytosol)
   Genes: g.28050.CDS.825 or g.28050.CDS.623

58. Myristoyl-lipoteichoic acid synthesis n=24 unlinked D-alanine substituted (TECA3S140)
   24 D-alanine + 24 ATP + Myristoyllipoteichoic acid (n=24), linked, unsubstituted -> 24 AMP + 24 H2O + Myristoyllipoteichoic acid (n=24), linked, D-alanine substituted + 24 Diphosphate  (cytosol)
   Genes: g.28050.CDS.2389

59. Palmitoyl-lipoteichoic acid synthesis n=24 unlinked D-alanine substituted (TECA3S160)
   24 D-alanine + 24 ATP + Palmitoyllipoteichoic acid (n=24), linked, unsubstituted -> 24 AMP + 24 H2O + Palmitoyllipoteichoic acid (n=24), linked, D-alanine substituted + 24 Diphosphate  (cytosol)
   Genes: g.28050.CDS.2389

60. Anteisopentadecanoyl-lipoteichoic acid synthesis n=24 unlinked D-alanine substituted (TECA3SAI15)
   Anteisopentadecanoyllipoteichoic acid (n=24), linked, unsubstituted + 24 D-alanine + 24 ATP -> Anteisopentadecanoyllipoteichoic acid (n=24), linked, D-alanine substituted + 24 AMP + 24 H2O + 24 Diphosphate  (cytosol)
   Genes: g.28050.CDS.2389

61. Isotetradecanoyl-lipoteichoic acid synthesis n=24 unlinked D-alanine substituted (TECA3SI14)
   24 D-alanine + 24 ATP + Isotetradecanoyllipoteichoic acid (n=24), linked, unsubstituted -> 24 AMP + 24 H2O + Isotetradecanoyllipoteichoic acid (n=24), linked, D-alanine substituted + 24 Diphosphate  (cytosol)
   Genes: g.28050.CDS.2389

62. Isopentadecanoyl-lipoteichoic acid synthesis n=24 unlinked D-alanine substituted (TECA3SI15)
   24 D-alanine + 24 ATP + Isopentadecanoyllipoteichoic acid (n=24), linked, unsubstituted -> 24 AMP + 24 H2O + Isopentadecanoyllipoteichoic acid (n=24), linked, D-alanine substituted + 24 Diphosphate  (cytosol)
   Genes: g.28050.CDS.2389

63. Isohexadecanoyl-lipoteichoic acid synthesis n=24 unlinked D-alanine substituted (TECA3SI16)
   24 D-alanine + 24 ATP + Isohexadecanoyllipoteichoic acid (n=24), linked, unsubstituted -> 24 AMP + 24 H2O + Isohexadecanoyllipoteichoic acid (n=24), linked, D-alanine substituted + 24 Diphosphate  (cytosol)
   Genes: g.28050.CDS.2389

64. myristoyl-lipoteichoic acid synthesis (n=24), linked, N-acetylglucosamine substituted (TECA5S140), EC 2.7.8.-
   Myristoyllipoteichoic acid (n=24), linked, unsubstituted + 24 UDP-N-acetyl-alpha-D-glucosamine(2-) <-> 24 H+ + Myristoyllipoteichoic acid (n=24), linked, N-acetyl-D-glucosamine + 24 UDP  (cytosol)
   Genes: g.28050.CDS.2262

65. palmitoyl-lipoteichoic acid synthesis (n=24), linked, N-acetylglucosamine substituted (TECA5S160), EC 2.7.8.-
   Palmitoyllipoteichoic acid (n=24), linked, unsubstituted + 24 UDP-N-acetyl-alpha-D-glucosamine(2-) <-> 24 H+ + Palmitoyllipoteichoic acid (n=24), linked, N-acetyl-D-glucosamine + 24 UDP  (cytosol)
   Genes: g.28050.CDS.2262

66. anteisopentadecanoyl-lipoteichoic acid synthesis (n=24), linked, N-acetylglucosamine substituted (TECA5SAI15), EC 2.7.8.-
   Anteisopentadecanoyllipoteichoic acid (n=24), linked, unsubstituted + 24 UDP-N-acetyl-alpha-D-glucosamine(2-) <-> Anteisopentadecanoyllipoteichoic acid (n=24), linked, N-acetyl-D-glucosamine + 24 H+ + 24 UDP  (cytosol)
   Genes: g.28050.CDS.2262

67. isotetradecanoyl-lipoteichoic acid synthesis (n=24), linked, N-acetylglucosamine substituted (TECA5SI14), EC 2.7.8.-
   Isotetradecanoyllipoteichoic acid (n=24), linked, unsubstituted + 24 UDP-N-acetyl-alpha-D-glucosamine(2-) <-> 24 H+ + Isotetradecanoyllipoteichoic acid (n=24), linked, N-acetyl-D-glucosamine + 24 UDP  (cytosol)
   Genes: g.28050.CDS.2262

68. isopentadecanoyl-lipoteichoic acid synthesis (n=24), linked, N-acetylglucosamine substituted (TECA5SI15), EC 2.7.8.-
   Isopentadecanoyllipoteichoic acid (n=24), linked, unsubstituted + 24 UDP-N-acetyl-alpha-D-glucosamine(2-) <-> 24 H+ + Isopentadecanoyllipoteichoic acid (n=24), linked, N-acetyl-D-glucosamine + 24 UDP  (cytosol)
   Genes: g.28050.CDS.2262

69. isohexadecanoyl-lipoteichoic acid synthesis (n=24), linked, N-acetylglucosamine substituted (TECA5SI16), EC 2.7.8.-
   Isohexadecanoyllipoteichoic acid (n=24), linked, unsubstituted + 24 UDP-N-acetyl-alpha-D-glucosamine(2-) <-> 24 H+ + Isohexadecanoyllipoteichoic acid (n=24), linked, N-acetyl-D-glucosamine + 24 UDP  (cytosol)
   Genes: g.28050.CDS.2262

70. UDP-N-acetylenolpyruvoylglucosamine reductase (UAPGR), EC 1.1.1.158
   H+ + NADPH + UDP-N-acetyl-3-O-(1-carboxyvinyl)-D-glucosamine -> NADP+ + UDP-N-acetylmuramate  (cytosol)
   Genes: g.28050.CDS.2079

71. UDP-N-acetylmuramoyl-L-alanine synthetase (UAMAS), EC 6.3.2.8
   L-alanine + ATP + UDP-N-acetylmuramate -> ADP + H+ + phosphate + UDP-N-acetylmuramoyl-L-alanine  (cytosol)
   Genes: g.28050.CDS.1319

72. UDP-N-acetylmuramoyl-L-alanyl-D-glutamate synthetase (UAMAGS), EC 6.3.2.9
   ATP + D-Glutamate + UDP-N-acetylmuramoyl-L-alanine -> ADP + H+ + phosphate + UDP-N-acetylmuramoyl-L-alanyl-D-glutamate  (cytosol)
   Genes: g.28050.CDS.1705

73. UDP-N-acetylmuramoyl-L-alanyl-D-glutamyl-meso-2,6-diaminopimelate synthetase (UAAGDS), EC 6.3.2.13
   meso-2,6-Diaminoheptanedioate + ATP + UDP-N-acetylmuramoyl-L-alanyl-D-glutamate -> ADP + H+ + phosphate + UDP-N-acetylmuramoyl-L-alanyl-D-gamma-glutamyl-meso-2,6-diaminopimelate  (cytosol)

74. UDP-N-acetylmuramoyl-L-alanyl-D-glutamyl-meso-2,6-diaminopimeloyl-D-alanyl-D-alanine synthetase (UGMDDS), EC 6.3.2.15
   D-Alanyl-D-alanine + ATP + UDP-N-acetylmuramoyl-L-alanyl-D-gamma-glutamyl-meso-2,6-diaminopimelate -> ADP + H+ + phosphate + UDP-N-acetylmuramoyl-L-alanyl-D-glutamyl-meso-2,6-diaminopimeloyl-D-alanyl-D-alanine  (cytosol)
   Genes: g.28050.CDS.2047 or g.28050.CDS.387

75. Undecaprenyl diphosphate synthase (UDCPDPS), EC 2.5.1.31
   Farnesyl diphosphate + 8 Isopentenyl diphosphate -> 8 Diphosphate + Undecaprenyl diphosphate  (cytosol)
   Genes: g.28050.CDS.1149

76. URFGTT, EC 2.1.1.-
   2-Octaprenyl-6-methoxy-1,4-benzoquinone + S-Adenosyl-L-methionine -> 2-Octaprenyl-3-methyl-6-methoxy-1,4-benzoquinone + S-Adenosyl-L-homocysteine + H+  (cytosol)
   Genes: 883166.5.1450_13.peg